Nucleotide salvage pathway in Clostridium citroniae WAL 17108
Subsystem of AGORA2 Clostridium citroniae WAL 17108, a genome-scale metabolic model of Clostridium citroniae WAL 17108, version 2.01. It holds 4 reactions and 3 genes.

- Adenine + 5-Phospho-alpha-D-ribose 1-diphosphate -> AMP + Diphosphate in the cytosol. Adenine Phosphoribosyltransferase (EC 2.4.2.7, 2.4.2.8), encoded by g.27477.CDS.2579.
- Guanine + 5-Phospho-alpha-D-ribose 1-diphosphate -> GMP + Diphosphate in the cytosol. Guanine Phosphoribosyltransferase (EC 2.4.2.22, 2.4.2.7, 2.4.2.8), encoded by g.27477.CDS.6103.
- Hypoxanthine + 5-Phospho-alpha-D-ribose 1-diphosphate -> IMP + Diphosphate in the cytosol. Hypoxanthine Phosphoribosyltransferase (Hypoxanthine) (EC 2.4.2.8), encoded by g.27477.CDS.6103.
- 5-Phospho-alpha-D-ribose 1-diphosphate + uracil -> Diphosphate + UMP in the cytosol. uracil phosphoribosyltransferase (EC 2.4.2.9), encoded by g.27477.CDS.669 and unknown gene.

Genes: g.27477.CDS.2579, g.27477.CDS.6103, g.27477.CDS.669